DUMP biosynthesis in Saimiri boliviensis boliviensis

Class: Pyrimidine metabolism. Proteins placed by automatic annotation (unreviewed entries).

Sub-pathway: dUMP from dCTP (dUTP route)
Step 2 of 2: dUTP diphosphatase (EC 3.6.1.23). Genes: ENSSBOG00000021124.1 (A0A2K6SLY9), ENSSBOG00000021925.1 (A0A2K6SRV1), ENSSBOG00000034018.1 (A0A2K6UUX9)
  dUTP + H2O = dUMP + diphosphate + H(+) [RHEA:10248]
